L-kynurenine degradation in Chitinophaga fulva

Class: Amino-acid degradation. Proteins placed by automatic annotation (unreviewed entries).

Sub-pathway: L-alanine and anthranilate from L-kynurenine
Step 1 of 1: kynureninase (EC 3.7.1.3). Genes: kynU (HHL17_00980, A0A848GDB7)
  L-kynurenine + H2O = anthranilate + L-alanine + H(+) [RHEA:16813]
  3-hydroxy-L-kynurenine + H2O = 3-hydroxyanthranilate + L-alanine + H(+) [RHEA:25143]
